Acetoin degradation in Streptomyces actuosus

Class: Ketone degradation. Proteins placed by automatic annotation (unreviewed entries).

Other members. Genes: DMT42_22115 (A0A2U9P4Q4)
